Organism: Eucalyptus grandis
Source: MapMan bin assignment (PLAZA 5.0)

Genes assigned to this bin (1):
- LOC104455025 (separase)

MapMan bin: Cell cycle organisation > mitosis and meiosis > sister chromatid separation > cohesin dissociation > separase (ESP1)
Identifier: 13.3.4.4.3
Parent bin: Cell cycle organisation > mitosis and meiosis > sister chromatid separation > cohesin dissociation
